Organism: Prasinoderma coloniale
Source: MapMan bin assignment (PLAZA 5.0)

Genes assigned to this bin (1):
- PRCOL_00002514

MapMan bin: Protein homeostasis > protein quality control > ER Quality Control (ERQC) machinery > calnexin/calreticulin chaperone system > CNX-CRT cycle > lectin chaperone (CRT)
Identifier: 19.1.1.1.1.2
Parent bin: Protein homeostasis > protein quality control > ER Quality Control (ERQC) machinery > calnexin/calreticulin chaperone system > CNX-CRT cycle
